TRNA-queuosine biosynthesis in Calidithermus roseus

Class: tRNA modification. Proteins placed by automatic annotation (unreviewed entries).

Member: preQ1 synthase (EC 1.7.1.13). Genes: queF (Mrose_00751, A0A399EVQ1)
  7-aminomethyl-7-carbaguanine + 2 NADP(+) = 7-cyano-7-carbaguanine + 2 NADPH + 3 H(+) [RHEA:13409]
Member: tRNA-guanosine(34) preQ1 transglycosylase (EC 2.4.2.29). Genes: tgt (Mrose_03486, A0A399EFS2)
  7-aminomethyl-7-carbaguanine + guanosine(34) in tRNA = 7-aminomethyl-7-carbaguanosine(34) in tRNA + guanine [RHEA:24104]
Member: S-adenosylmethionine:tRNA ribosyltransferase-isomerase (EC 2.4.99.17). Genes: queA_1 (Mrose_00094, A0A399F3N1)
  7-aminomethyl-7-carbaguanosine(34) in tRNA + S-adenosyl-L-methionine = epoxyqueuosine(34) in tRNA + adenine + L-methionine + 2 H(+) [RHEA:32155]
